Clusters of the STRING functional association network
Organism: Klebsiella pneumoniae subsp. pneumoniae HS11286

DNA binding HTH domain, Fis-type, and Nitrogen fixation: ntrC, AEW58724.1, AEW60906.1, AEW62761.1, AEW62840.1, AEW62926.1, AEW63449.1
Glycerate/sugar phosphate transporter, conserved site, and Signal transduction histidine kinase, subgroup 3, dimerisation and phosphoacceptor domain: AEW63937.1, AEW63938.1, AEW63939.1, AEW63940.1, AEW63941.1
Mrp/NBP35 ATP-binding protein, and Protein serine kinase activity: AEW60928.1, AEW60929.1, AEW62318.1, AEW62319.1, AEW62320.1
Mixed, incl. Protein transport across the cell outer membrane, and Bacterial secretion system: AEW58810.1, AEW59525.1, AEW59526.1, AEW59527.1, AEW59574.1, AEW59575.1, AEW59576.1, AEW59577.1, AEW59578.1, AEW59579.1, AEW59580.1, AEW59581.1, AEW59582.1, AEW59583.1, AEW59584.1, AEW59585.1, AEW59586.1, AEW59587.1, AEW59844.1, AEW60518.1, AEW60662.1, AEW61367.1, AEW62684.1, recD, recB, AEW62991.1, recC, AEW62993.1, AEW62994.1, AEW62995.1, AEW62996.1, lgt, rppH, AEW63152.1, AEW63153.1, AEW63154.1, AEW63155.1, AEW63157.1, AEW63533.1, AEW63569.1, AEW63612.1, AEW63614.1, AEW63615.1, AEW63633.1, AEW63839.1
Mixed, incl. Protein transport across the cell outer membrane, and Exodeoxyribonuclease V complex: AEW58810.1, AEW59525.1, AEW59526.1, AEW59527.1, AEW59574.1, AEW59575.1, AEW59576.1, AEW59577.1, AEW59578.1, AEW59579.1, AEW59580.1, AEW59581.1, AEW59582.1, AEW59583.1, AEW59584.1, AEW59585.1, AEW59586.1, AEW59587.1, AEW59844.1, AEW60518.1, AEW60662.1, AEW61367.1, recD, recB, AEW62991.1, recC, AEW62993.1, AEW62994.1, AEW62995.1, AEW62996.1, lgt, rppH, AEW63533.1, AEW63569.1, AEW63612.1, AEW63614.1, AEW63615.1, AEW63633.1, AEW63839.1
Mixed, incl. Type II protein secretion system complex, and NolW-like: AEW58810.1, AEW59525.1, AEW59526.1, AEW59527.1, AEW59574.1, AEW59575.1, AEW59576.1, AEW59577.1, AEW59578.1, AEW59579.1, AEW59580.1, AEW59581.1, AEW59582.1, AEW59583.1, AEW59584.1, AEW59585.1, AEW59586.1, AEW59587.1, AEW59844.1, AEW60518.1, AEW60662.1, AEW61367.1, AEW63533.1, AEW63569.1, AEW63612.1, AEW63614.1, AEW63615.1, AEW63633.1, AEW63839.1
Mixed, incl. Type II protein secretion system complex, and NolW-like: AEW59525.1, AEW59526.1, AEW59527.1, AEW59574.1, AEW59575.1, AEW59576.1, AEW59577.1, AEW59578.1, AEW59579.1, AEW59580.1, AEW59581.1, AEW59582.1, AEW59583.1, AEW59584.1, AEW59585.1, AEW59586.1, AEW59587.1, AEW61367.1, AEW63612.1, AEW63614.1, AEW63615.1
Pilin-like, and NolW-like: AEW59574.1, AEW59578.1, AEW59579.1, AEW59580.1, AEW59581.1, AEW59582.1, AEW59583.1, AEW59584.1, AEW59585.1, AEW59586.1
Pilin-like: AEW59578.1, AEW59579.1, AEW59580.1, AEW59581.1, AEW59582.1
Mixed, incl. Type IV pilus assembly, and NolW-like: AEW59525.1, AEW59526.1, AEW59527.1, AEW61367.1, AEW63612.1, AEW63614.1, AEW63615.1
Mixed, incl. Horizontal gene transfer, and Subunit ChlI of Mg-chelatase: AEW58810.1, AEW59844.1, AEW60518.1, AEW63533.1, AEW63569.1, AEW63633.1
Exodeoxyribonuclease V complex, and Prokaryotic N-terminal methylation site: recD, recB, AEW62991.1, recC, AEW62993.1, AEW62994.1, AEW62995.1, AEW62996.1
Mixed, incl. HemN, C-terminal, and Type IV pilus-dependent motility: AEW63152.1, AEW63153.1, AEW63154.1, AEW63155.1, AEW63157.1
Mixed, incl. DUF218 domain, and Nucleoside:H+ symporter: AEW61100.1, AEW62790.1, AEW62793.1, AEW62794.1, AEW62795.1, AEW63163.1, AEW63164.1, nupG
Mixed, incl. Regulation of cell cycle, and Flavodoxin, long chain: fur, AEW60237.1, AEW60238.1, AEW60239.1, AEW60240.1, AEW60243.1, AEW62025.1, AEW62026.1, AEW62027.1, AEW62028.1, minC, AEW62030.1, minE
Mixed, incl. Regulation of cell cycle, and Putative zinc- or iron-chelating domain containing protein: AEW62025.1, AEW62026.1, AEW62027.1, AEW62028.1, minC, AEW62030.1, minE
Mixed, incl. Flavodoxin, long chain, and Ferric-uptake regulator: fur, AEW60237.1, AEW60238.1, AEW60239.1, AEW60240.1
Mixed, incl. ABC transporter, permease protein, BtuC-like, and ABC transporter periplasmic binding domain: AEW59598.1, AEW59599.1, AEW59600.1, btuF, AEW60030.1, AEW60031.1, AEW60032.1, AEW60139.1, AEW60140.1, AEW60141.1, AEW60143.1, AEW61780.1, AEW61781.1, AEW61782.1, AEW61783.1, AEW61784.1, AEW61805.1, AEW61806.1, AEW61807.1, AEW61835.1, AEW61836.1, AEW61837.1, AEW61838.1, AEW61839.1, AEW61840.1, AEW61841.1, selO, AEW61856.1, btuD, btuE, btuC, AEW62860.1, AEW62861.1, AEW62862.1, AEW62863.1, hmuV
Mixed, incl. ABC transporter, permease protein, BtuC-like, and ABC transporter periplasmic binding domain: AEW59598.1, AEW59599.1, AEW59600.1, btuF, AEW60030.1, AEW60031.1, AEW60032.1, AEW60139.1, AEW60140.1, AEW60141.1, AEW60143.1, AEW61780.1, AEW61781.1, AEW61782.1, AEW61783.1, AEW61784.1, AEW61805.1, AEW61806.1, AEW61807.1, AEW61835.1, AEW61836.1, AEW61837.1, AEW61838.1, AEW61839.1, AEW61840.1, AEW61841.1, AEW62860.1, AEW62861.1, AEW62862.1, AEW62863.1, hmuV
ABC transporter, permease protein, BtuC-like, and ABC transporter periplasmic binding domain: AEW59598.1, AEW59599.1, AEW59600.1, btuF, AEW60030.1, AEW60031.1, AEW60032.1, AEW60139.1, AEW60140.1, AEW60141.1, AEW60143.1, AEW61783.1, AEW61784.1, AEW61805.1, AEW61806.1, AEW61807.1, AEW62860.1, AEW62861.1, AEW62862.1, AEW62863.1, hmuV
ABC transporter, permease protein, BtuC-like, and ABC transporter periplasmic binding domain: AEW59598.1, AEW59599.1, AEW59600.1, btuF, AEW60030.1, AEW60031.1, AEW60032.1, AEW60139.1, AEW60140.1, AEW60141.1, AEW60143.1, AEW61783.1, AEW61784.1, AEW61805.1, AEW61806.1, AEW61807.1
Iron ion import across plasma membrane, and FecCD transport family: AEW59598.1, AEW59599.1, AEW59600.1, btuF, AEW61783.1, AEW61784.1
Mixed, incl. Pseudouridine synthase, RluA-like, conserved site, and 50S ribosomal protein L30e-like: engB, rlmB, AEW59172.1, AEW59468.1, rsfS, AEW60661.1, AEW61979.1, AEW62674.1, AEW62685.1, truD, obg
Mixed, incl. Periplasmic binding protein, and ABC 3 transport family: AEW60030.1, AEW60031.1, AEW60032.1, AEW61805.1, AEW61806.1, AEW61807.1
50S ribosomal protein L30e-like, and Pseudouridine synthase, RluA-like, conserved site: engB, rlmB, AEW60661.1, AEW61979.1, AEW62674.1, truD
Mixed, incl. Outer membrane protein beta-barrel family, and Periplasmic binding protein: AEW62860.1, AEW62861.1, AEW62862.1, AEW62863.1, hmuV
Mixed, incl. ABC transporter, and Periplasmic binding protein: AEW61837.1, AEW61838.1, AEW61839.1, AEW61840.1, AEW61841.1
Cobalamin transport, and Glutathione peroxidase: selO, AEW61856.1, btuD, btuE, btuC
Siderophore transmembrane transporter activity, and Biosynthesis of siderophore group nonribosomal peptides: AEW58984.1, AEW59374.1, AEW59597.1, AEW60053.1, AEW60054.1, AEW60134.1, AEW60135.1, AEW60136.1, AEW60137.1, AEW60138.1, AEW60144.1, AEW60145.1, AEW60146.1, AEW60147.1, entH, AEW60842.1, AEW60847.1, AEW60848.1, AEW61313.1, AEW61577.1, AEW61876.1, AEW62012.1, AEW62168.1, AEW62354.1, AEW62355.1, AEW63250.1, AEW63251.1
Biosynthesis of siderophore group nonribosomal peptides, and TonB box, conserved site: AEW60134.1, AEW60135.1, AEW60136.1, AEW60137.1, AEW60138.1, AEW60144.1, AEW60145.1, AEW60146.1, AEW60147.1, entH, AEW61313.1, AEW62012.1, AEW62168.1, AEW62354.1, AEW62355.1
Biosynthesis of siderophore group nonribosomal peptides, and Esterase-like: AEW60134.1, AEW60135.1, AEW60136.1, AEW60137.1, AEW60138.1, AEW60144.1, AEW60145.1, AEW60146.1, AEW60147.1, entH
Biosynthesis of siderophore group nonribosomal peptides: AEW60144.1, AEW60145.1, AEW60146.1, AEW60147.1, entH
Mixed, incl. MotA/TolQ/ExbB proton channel, and Biopolymer transport protein ExbD/TolR: AEW59374.1, AEW59597.1, AEW61577.1, AEW61876.1, AEW63250.1, AEW63251.1
Mixed, incl. Ferritin-like diiron domain, and Iron ion transmembrane transporter activity: AEW59360.1, AEW59555.1, AEW60620.1, AEW60621.1, AEW60622.1, AEW60623.1, AEW62117.1, AEW62123.1, AEW62124.1, AEW62542.1, AEW63570.1, AEW63571.1, AEW63628.1, AEW63629.1, feoC
Dyp-type peroxidase, and Iron ion transmembrane transporter activity: AEW60620.1, AEW60621.1, AEW60622.1, AEW60623.1, AEW62542.1
Ferritin-like diiron domain, and Multicopper oxidase: AEW59555.1, AEW62117.1, AEW62123.1, AEW62124.1, AEW63570.1, AEW63571.1
Mixed, incl. Menaquinone metabolic process, and tRNA 3-trailer cleavage: AEW59213.1, AEW60930.1, AEW60931.1, AEW60932.1, menI, AEW62423.1, menC, menB, menH, menD, menF, AEW62429.1, rbn, AEW63972.1
Menaquinone metabolic process: AEW62423.1, menC, menB, menH, menD, menF
Mixed, incl. Peptidase U32, and rRNA processing: AEW58722.1, sfsA, AEW59572.1, AEW60362.1, AEW60363.1, AEW60364.1, AEW60365.1, AEW60366.1, AEW60846.1, AEW61134.1, AEW61135.1, AEW61136.1, AEW61137.1, AEW61198.1, AEW61608.1, AEW61609.1, AEW62290.1, AEW62493.1, AEW62494.1, AEW62514.1, AEW63141.1, AEW63143.1, sprT, AEW63145.1, AEW63146.1, AEW63148.1, yqgF, AEW63399.1, AEW63400.1, AEW63401.1, AEW63402.1, AEW63403.1, AEW63427.1, AEW63461.1, AEW63627.1
Mixed, incl. Peptidase U32, and METTL16/RlmF family: AEW58722.1, sfsA, AEW59572.1, AEW60362.1, AEW60363.1, AEW60364.1, AEW60365.1, AEW60366.1, AEW60846.1, AEW61134.1, AEW61135.1, AEW61136.1, AEW61137.1, AEW61198.1, AEW61608.1, AEW61609.1, AEW62290.1, AEW62493.1, AEW62494.1, AEW63399.1, AEW63400.1, AEW63401.1, AEW63402.1, AEW63403.1, AEW63461.1
